Siroheme biosynthesis in Tropicimonas isoalkanivorans

Class: Porphyrin-containing compound metabolism. Proteins placed by automatic annotation (unreviewed entries).

Sub-pathway: sirohydrochlorin from precorrin-2
Step 1 of 1: precorrin-2 dehydrogenase (EC 1.3.1.76). Genes: SAMN04488094_101250 (A0A1I1DHV1), SAMN04488094_102342 (A0A1I1FXW6)
  precorrin-2 + NAD(+) = sirohydrochlorin + NADH + 2 H(+) [RHEA:15613]

Not placed at a step:
Other members. Genes: SAMN04488094_10857 (A0A1I1LCY5)
